# Cytoskeleton organisation > microfilament network > actin-membrane compartment interaction > NET-type actin-membrane nexus protein families > actin-binding protein (NET2)

Organism: Oryza alta
Source: MapMan bin assignment (PLAZA 5.0)

Genes assigned to this bin (12):
GWHGAZTO005837, GWHGAZTO005838, GWHGAZTO007202, GWHGAZTO032482, GWHGAZTO032483, GWHGAZTO035272, GWHGAZTO058159, GWHGAZTO059507, GWHGAZTO081371, GWHGAZTO081533, GWHGAZTO084201, GWHGAZTO093208

Identifier: 20.2.5.1.2
Parent bin: Cytoskeleton organisation > microfilament network > actin-membrane compartment interaction > NET-type actin-membrane nexus protein families
